# Glycolysis / Gluconeogenesis - Aspergillus chevalieri
KEGG pathway ache00010
Organism: Aspergillus chevalieri (Eukaryotes > Fungi > Ascomycetes > Eurotiomycetes)
The steps and any description are KEGG's general ones. This genome's genes are matched to them by orthology.
Only part of this genome's gene assignments is listed here.
Class: Metabolism > Carbohydrate metabolism

Glycolysis is the process of converting glucose into pyruvate and generating small amounts of ATP (energy) and NADH (reducing power). It is a central pathway that produces important precursor metabolites: six-carbon compounds of glucose-6P and fructose-6P and three-carbon compounds of glycerone-P, glyceraldehyde-3P, glycerate-3P, phosphoenolpyruvate, and pyruvate. Acetyl-CoA, another important precursor metabolite, is produced by oxidative decarboxylation of pyruvate. When the enzyme genes of this pathway are examined in completely sequenced genomes, the reaction steps of three-carbon compounds from glycerone-P to pyruvate form a conserved core module, which is found in almost all organisms and which sometimes contains operon structures in bacterial genomes. Gluconeogenesis is a synthesis pathway of glucose from noncarbohydrate precursors. It is essentially a reversal of glycolysis with minor variations of alternative paths.

## Glycolysis (Embden-Meyerhof pathway), glucose => pyruvate (module M00001, complete in this genome)
Step 1: alpha-D-Glucose => alpha-D-Glucose 6-phosphate. ATP + alpha-D-Glucose <=> ADP + alpha-D-Glucose 6-phosphate (R01786, EC 2.7.1.1). Catalysed by hexokinase: GLK1 (ACHE_21413S), ACHE_40222A, ACHE_50124S, ACHE_50649A, HXK1 (ACHE_80279A).
Step 2: alpha-D-Glucose 6-phosphate <=> D-Fructose 6-phosphate (R13199, EC 5.3.1.9). Catalysed by glucose-6-phosphate isomerase: PGI1 (ACHE_40953A).
Step 3: D-Fructose 6-phosphate => D-Fructose 1,6-bisphosphate. ATP + D-Fructose 6-phosphate <=> ADP + D-Fructose 1,6-bisphosphate (R00756, EC 2.7.1.11). Catalysed by 6-phosphofructokinase 1: PFK1 (ACHE_51269A).
Step 4: D-Fructose 1,6-bisphosphate <=> Glycerone phosphate + D-Glyceraldehyde 3-phosphate (R01068, EC 4.1.2.13). Catalysed by fructose-bisphosphate aldolase, class II: ACHE_20026S, FBA1 (ACHE_21157A), ACHE_31305S, ACHE_41041S, ACHE_80290A.
Step 5: Glycerone phosphate <=> D-Glyceraldehyde 3-phosphate. D-Glyceraldehyde 3-phosphate <=> Glycerone phosphate (R01015, EC 5.3.1.1). Catalysed by triosephosphate isomerase (TIM): ACHE_40613A, TPI1 (ACHE_51184S).
Step 6: D-Glyceraldehyde 3-phosphate <=> 3-Phospho-D-glyceroyl phosphate. D-Glyceraldehyde 3-phosphate + Orthophosphate + NAD+ <=> 3-Phospho-D-glyceroyl phosphate + NADH + H+ (R01061, EC 1.2.1.12). Catalysed by glyceraldehyde 3-phosphate dehydrogenase (phosphorylating): ACHE_51082A.
Step 7: 3-Phospho-D-glyceroyl phosphate <=> 3-Phospho-D-glycerate. ATP + 3-Phospho-D-glycerate <=> ADP + 3-Phospho-D-glyceroyl phosphate (R01512, EC 2.7.2.3). Catalysed by phosphoglycerate kinase: PGK1 (ACHE_30843A).
Step 8: 3-Phospho-D-glycerate <=> 2-Phospho-D-glycerate. 2-Phospho-D-glycerate <=> 3-Phospho-D-glycerate (R01518, EC 5.4.2.12). Catalysed by 2,3-bisphosphoglycerate-independent phosphoglycerate mutase: ACHE_20884S.
Step 9: 2-Phospho-D-glycerate <=> Phosphoenolpyruvate. 2-Phospho-D-glycerate <=> Phosphoenolpyruvate + H2O (R00658, EC 4.2.1.11). Catalysed by enolase 1/2/3: ACHE_11178S, ACHE_60806S.
Step 10: Phosphoenolpyruvate => Pyruvate. ATP + Pyruvate <=> ADP + Phosphoenolpyruvate (R00200, EC 2.7.1.40). Catalysed by pyruvate kinase: PYK1 (ACHE_11375S).

## Gluconeogenesis, oxaloacetate => fructose-6P (module M00003, complete in this genome)
Step 1: Oxaloacetate => Phosphoenolpyruvate. ATP + Oxaloacetate <=> ADP + Phosphoenolpyruvate + CO2 (R00341, EC 4.1.1.49). Catalysed by phosphoenolpyruvate carboxykinase (ATP): PCK1 (ACHE_80542A).
Step 2: Phosphoenolpyruvate <=> 2-Phospho-D-glycerate. Reaction R00658 (ACHE_11178S, ACHE_60806S), as in step 9 of module M00001.
Step 3: 2-Phospho-D-glycerate <=> 3-Phospho-D-glycerate. Reaction R01518 (ACHE_20884S), as in step 8 of module M00001.
Step 4: 3-Phospho-D-glycerate <=> 3-Phospho-D-glyceroyl phosphate. Reaction R01512 (PGK1), as in step 7 of module M00001.
Step 5: 3-Phospho-D-glyceroyl phosphate <=> D-Glyceraldehyde 3-phosphate. Reaction R01061 (ACHE_51082A), as in step 6 of module M00001.
Step 6: D-Glyceraldehyde 3-phosphate <=> Glycerone phosphate. Reaction R01015 (ACHE_40613A, TPI1), as in step 5 of module M00001.
Step 7: Glycerone phosphate + D-Glyceraldehyde 3-phosphate <=> D-Fructose 1,6-bisphosphate. Reaction R01068 (ACHE_20026S, FBA1, ACHE_31305S, ACHE_41041S, ACHE_80290A), as in step 4 of module M00001.
Step 8: D-Fructose 1,6-bisphosphate => D-Fructose 6-phosphate. D-Fructose 1,6-bisphosphate + H2O <=> D-Fructose 6-phosphate + Orthophosphate (R00762, EC 3.1.3.11). Catalysed by fructose-1,6-bisphosphatase I: FBP1 (ACHE_10564A).

## Pyruvate oxidation, pyruvate => acetyl-CoA (module M00307, complete in this genome)
Step 1: Pyruvate + Thiamin diphosphate => 2-(alpha-Hydroxyethyl)thiamine diphosphate. Pyruvate + Thiamin diphosphate <=> 2-(alpha-Hydroxyethyl)thiamine diphosphate + CO2 (R00014, EC 1.2.4.1, 4.1.1.1). Catalysed by pyruvate dehydrogenase E1 component subunit alpha: PDA1 (ACHE_11327S), ACHE_80413A; pyruvate dehydrogenase E1 component subunit beta: PDB1 (ACHE_40277A); pyruvate decarboxylase: PDC1_1 (ACHE_21079S), ACHE_40833A, PDC1_2 (ACHE_60566A).
Step 2: 2-(alpha-Hydroxyethyl)thiamine diphosphate + Enzyme N6-(lipoyl)lysine <=> [Dihydrolipoyllysine-residue acetyltransferase] S-acetyldihydrolipoyllysine + Thiamin diphosphate (R03270, EC 1.2.4.1). Catalysed by pyruvate dehydrogenase E1 component subunit alpha: PDA1, ACHE_80413A; pyruvate dehydrogenase E1 component subunit beta: PDB1.
Step 3: [Dihydrolipoyllysine-residue acetyltransferase] S-acetyldihydrolipoyllysine <=> Acetyl-CoA + Enzyme N6-(dihydrolipoyl)lysine. Acetyl-CoA + Enzyme N6-(dihydrolipoyl)lysine <=> CoA + [Dihydrolipoyllysine-residue acetyltransferase] S-acetyldihydrolipoyllysine (R02569, EC 2.3.1.12). Catalysed by pyruvate dehydrogenase E2 component (dihydrolipoyllysine-residue acetyltransferase): LAT1 (ACHE_60973S).
* Alternative to steps 1-3: Pyruvate => Acetyl-CoA. Pyruvate + CoA + NAD+ <=> Acetyl-CoA + CO2 + NADH + H+ (R00209, EC 1.2.1.104). Catalysed by pyruvate dehydrogenase E1 component subunit alpha: PDA1, ACHE_80413A; pyruvate dehydrogenase E1 component subunit beta: PDB1; dihydrolipoyl dehydrogenase: LPD1 (ACHE_40445S); pyruvate dehydrogenase E2 component (dihydrolipoyllysine-residue acetyltransferase): LAT1.
Step 4: Enzyme N6-(dihydrolipoyl)lysine <=> Enzyme N6-(lipoyl)lysine. Enzyme N6-(dihydrolipoyl)lysine + NAD+ <=> Enzyme N6-(lipoyl)lysine + NADH + H+ (R07618, EC 1.8.1.4). Catalysed by dihydrolipoyl dehydrogenase: LPD1.

## Further reactions
* alpha-D-Glucose <=> beta-D-Glucose (R01602, EC 5.1.3.3). Catalysed by aldose 1-epimerase: ACHE_20194A, ACHE_70520S.
* beta-D-Glucose => beta-D-Glucose 6-phosphate. ATP + beta-D-Glucose <=> ADP + beta-D-Glucose 6-phosphate (R01600, EC 2.7.1.1). Catalysed by hexokinase: GLK1, ACHE_40222A, ACHE_50124S, ACHE_50649A, HXK1.
* alpha-D-Glucose 6-phosphate <=> beta-D-Glucose 6-phosphate (R02739, EC 5.1.3.15, 5.3.1.9). Catalysed by glucose-6-phosphate 1-epimerase: ACHE_10859S; glucose-6-phosphate isomerase: PGI1.
* alpha-D-Glucose 6-phosphate <=> beta-D-Fructose 6-phosphate (R02740, EC 5.3.1.9). Catalysed by glucose-6-phosphate isomerase: PGI1.
* Acetate => Acetyl-CoA. ATP + Acetate + CoA <=> AMP + Diphosphate + Acetyl-CoA (R00235, EC 6.2.1.1). Catalysed by acetyl-CoA synthetase: ACS1 (ACHE_10837A).
* 2-(alpha-Hydroxyethyl)thiamine diphosphate => Acetaldehyde. Acetaldehyde + Thiamin diphosphate <=> 2-(alpha-Hydroxyethyl)thiamine diphosphate (R00755, EC 4.1.1.1). Catalysed by pyruvate decarboxylase: PDC1_1, ACHE_40833A, PDC1_2.
* Acetaldehyde <=> Acetate. Acetaldehyde + NAD+ + H2O <=> Acetate + NADH + H+ (R00710, EC 1.2.1.3). Catalysed by aldehyde dehydrogenase (NAD+): ACHE_10649A, ALD2 (ACHE_10878A), ACHE_11460A, ACHE_20079S, ACHE_40358S, ALD5_1 (ACHE_60017S), ALD5_2 (ACHE_70013S), ALD5_3 (ACHE_70108S).
* Ethanol <=> Acetaldehyde. Ethanol + NADP+ <=> Acetaldehyde + NADPH + H+ (R00746, EC 1.1.1.2). Catalysed by alcohol dehydrogenase (NADP+): ACHE_30898A, ACHE_31309S, ACHE_40411S, ACHE_70684A, ACHE_80161S.
* Ethanol <=> Acetaldehyde. Ethanol + NAD+ <=> Acetaldehyde + NADH + H+ (R00754, EC 1.1.1.1). Catalysed by S-(hydroxymethyl)glutathione dehydrogenase / alcohol dehydrogenase: FLD1 (ACHE_21302A), FDH1_1 (ACHE_40039S); alcohol dehydrogenase, propanol-preferring: ACHE_40184A, ACHE_40608A, ACHE_51281A, ADH1_1 (ACHE_60573S), ADH1_2 (ACHE_70107S), ACHE_80579A.
* D-Glucose 1-phosphate <=> alpha-D-Glucose 6-phosphate (R00959, EC 5.4.2.2). Catalysed by phosphoglucomutase: PGM2 (ACHE_21178S), PGM3 (ACHE_40452S).

## Modules complete in this genome
* Glycolysis, core module involving three-carbon compounds (M00002)
* Gluconeogenesis, oxaloacetate => fructose-6P (M00003)
* Glycolysis (Embden-Meyerhof pathway), glucose => pyruvate (M00001)
* Pyruvate oxidation, pyruvate => acetyl-CoA (M00307)
